Organism: Streptomyces griseoaurantiacus. Proteins placed by automatic annotation (unreviewed entries).

Member: enoyl-[acyl-carrier-protein] reductase (NADH) (EC 1.3.1.9). Genes: fabI (OHN36_25635, A0A1G7V705)
  a 2,3-saturated acyl-[ACP] + NAD(+) = a (2E)-enoyl-[ACP] + NADH + H(+) [RHEA:10240]

Pathway: mycolic acid biosynthesis (lipid metabolism) in Streptomyces griseoaurantiacus.
